(R)-mevalonate biosynthesis in Tilletiaria anomala UBC 951

Class: Metabolic intermediate biosynthesis. Proteins placed by automatic annotation (unreviewed entries).

Sub-pathway: (R)-mevalonate from acetyl-CoA
Step 3 of 3: hydroxymethylglutaryl-CoA reductase (NADPH) (EC 1.1.1.34). Genes: K437DRAFT_252002 (A0A066V6Z8)
  (R)-mevalonate + 2 NADP(+) + CoA = (3S)-3-hydroxy-3-methylglutaryl-CoA + 2 NADPH + 2 H(+) [RHEA:15989]
